# Vesicle trafficking > exocytic trafficking > Exocyst complex

Organism: Solanum lycopersicum
Source: MapMan bin assignment (PLAZA 5.0)

Vesicle trafficking > exocytic trafficking > Exocyst complex > component EXO70 (22):
- LOC101265934 (exocyst complex component EXO70A1)
- Solyc04g009740.4
- LOC101249131 (exocyst complex component EXO70A1)
- LOC544143 (exocyst subunit exo70 family protein)
- LOC101256188 (exocyst complex component EXO70H1-like)
- LOC101265644 (exocyst complex component EXO70H1)
- LOC101263885 (exocyst complex component EXO70A1-like)
- LOC101253690 (exocyst complex component EXO70H1-like)
- LOC101243736 (exocyst complex component EXO70C1)
- Solyc09g005840.2
- LOC101261092 (exocyst complex component EXO70C1)
- LOC101256487 (exocyst complex component EXO70C1-like)
- LOC101261477 (exocyst complex component EXO70A1-like)
- Solyc08g069100.1
- LOC778219 (exocyst complex component EXO70H1)
- LOC101260696 (exocyst complex component EXO70H1)
- LOC101253481 (exocyst complex component EXO70I-like)
- LOC101261607 (exocyst complex component EXO70B1)
- LOC101260888 (exocyst complex component EXO70E2)
- LOC101256959 (exocyst complex component EXO70I)
- LOC101255283 (exocyst complex component EXO70E2)
- Solyc03g122240.3

Vesicle trafficking > exocytic trafficking > Exocyst complex > component SEC3 (2):
Solyc07g025170.3 LOC101268171

Vesicle trafficking > exocytic trafficking > Exocyst complex > component SEC5 (2):
- LOC101266933 (exocyst complex component SEC5A)
- Solyc12g056520.3

Vesicle trafficking > exocytic trafficking > Exocyst complex > component SEC6 (1):
LOC101261809

Vesicle trafficking > exocytic trafficking > Exocyst complex > component SEC8 (1):
- LOC101268446 (exocyst complex component SEC8)

Vesicle trafficking > exocytic trafficking > Exocyst complex > component SEC10 (6):
- Solyc10g019100.2
- LOC101251163 (exocyst complex component SEC10b)
- Solyc10g019140.1
- Solyc10g019110.2
- Solyc10g019130.3
- Solyc11g050710.2

Vesicle trafficking > exocytic trafficking > Exocyst complex > component SEC15 (2):
- LOC101268139 (exocyst complex component SEC15B)
- Solyc12g096290.3

Vesicle trafficking > exocytic trafficking > Exocyst complex > component EXO84 (4):
LOC101253747 LOC101264715 LOC101266009 Solyc09g072720.3

Identifier: 22.5.1
Parent bin: Vesicle trafficking > exocytic trafficking
Child terms with annotated genes: Vesicle trafficking > exocytic trafficking > Exocyst complex > component EXO70 (22); Vesicle trafficking > exocytic trafficking > Exocyst complex > component SEC3 (2); Vesicle trafficking > exocytic trafficking > Exocyst complex > component SEC5 (2); Vesicle trafficking > exocytic trafficking > Exocyst complex > component SEC6 (1); Vesicle trafficking > exocytic trafficking > Exocyst complex > component SEC8 (1); Vesicle trafficking > exocytic trafficking > Exocyst complex > component SEC10 (6); Vesicle trafficking > exocytic trafficking > Exocyst complex > component SEC15 (2); Vesicle trafficking > exocytic trafficking > Exocyst complex > component EXO84 (4)
